Organism: Heterotrigona itama. Proteins placed by automatic annotation (unreviewed entries).

Other members. Genes: MHI_LOCUS315165 (A0A6V7H1U6)

Pathway: L-kynurenine degradation (amino-acid degradation) in Heterotrigona itama.
